Mycobacterium leprae Kyoto-2

Carbohydrate-active enzymes of this genome, by CAZy family (locus or protein name [GenBank protein]).
Taxonomy ID: 1008298
Lineage: cellular organisms; Bacteria; Bacillati; Actinomycetota; Actinomycetes; Mycobacteriales; Mycobacteriaceae; Mycobacterium; Mycobacterium leprae
Glycoside Hydrolases (GH) in 9 proteins; GlycosylTransferases (GT) in 30 proteins; Carbohydrate Esterases (CE) in 7 proteins

GH3 (1): JK2ML_2569 [BBC17808.1]
GH13 (1): JK2ML_2045 (fragment) [BBC17531.1]
GH57 (1): JK2ML_1714 [BBC17345.1]
GH65 (1): JK2ML_0392 [BBC16543.1]
GH183 (2): JK2ML_2491 [BBC17772.1]; JK2ML_2321 [BBC17673.1]
GHnc (3): JK2ML_2151 [BBC17581.1]; JK2ML_2030 [BBC17524.1]; JK2ML_1190 [BBC17030.1]
GT1 (4): JK2ML_0125 [BBC16381.1]; JK2ML_2348 [BBC17691.1]; JK2ML_0985 [BBC16893.1]; JK2ML_0128 [BBC16384.1]
GT2 (5): JK2ML_0752 (WbbL) [BBC16745.1]; JK2ML_0113 (RfbE) (fragment) [BBC16371.1]; JK2ML_0093 [BBC16353.1]; JK2ML_0207 [BBC16436.1]; JK2ML_1440 [BBC17181.1]
GT4 (5): JK2ML_2583 [BBC17815.1]; JK2ML_2443 [BBC17748.1]; JK2ML_0886 [BBC16834.1]; JK2ML_0452 [BBC16569.1]; JK2ML_1715 [BBC17346.1]
GT20 (1): JK2ML_2254 (OtsA) [BBC17631.1]
GT28 (1): JK2ML_0914 (MurG) [BBC16860.1]
GT39 (1): JK2ML_0192 [BBC16426.1]
GT51 (2): JK2ML_2308 (Pon1) [BBC17667.1]; JK2ML_2688 (PonA) [BBC17878.1]
GT53 (3): JK2ML_0104 (EmbB) [BBC16363.1]; JK2ML_0105 (EmbA) [BBC16364.1]; JK2ML_0106 (EmbC) [BBC16365.1]
GT81 (1): JK2ML_1064 [BBC16945.1]
GT83 (1): JK2ML_1389 [BBC17150.1]
GT85 (1): JK2ML_0107 [BBC16366.1]
GT87 (2): JK2ML_0893 [BBC16841.1]; JK2ML_1504 (PimE) [BBC17217.1]
GT89 (1): JK2ML_0096 [BBC16356.1]
GT119 (2): JK2ML_0913 (FtsW) [BBC16859.1]; JK2ML_0019 (RodA) [BBC16307.1]
CE1 (4): JK2ML_2028 (FbpB) [BBC17523.1]; JK2ML_2655 (Fbpc2) [BBC17858.1]; JK2ML_0097 (FbpA) [BBC16357.1]; JK2ML_0098 (FbpC) [BBC16358.1]
CE4 (1): JK2ML_1950 [BBC17479.1]
CE14 (2): JK2ML_2391 [BBC17711.1]; JK2ML_1495 [BBC17213.1]